Fatty acid activation in Steroidobacter denitrificans DSM 18526
Subsystem of EMBL GEMs Steroidobacter denitrificans DSM 18526, a genome-scale metabolic model of Steroidobacter denitrificans DSM 18526. It holds 3 reactions and 3 genes.
The model file names no subsystems; reactions are grouped by the subsystem or pathway that their identifiers have in BiGG, VMH, KEGG or MetaCyc, so a group may be only a fragment of its pathway.

- ATP + CoA + Hexadecanoate (n-C16:0) → AMP + Palmitoyl-CoA (n-C16:0CoA) + Diphosphate in the cytosol. Fatty acid  CoA ligase  hexadecanoate (EC 6.2.1.3), encoded by WP_066918781.1 or WP_066919705.1 or WP_083536640.1.
- ATP + CoA + Hexadecenoate (n-C16:1) → AMP + Hexadecenoyl-CoA (n-C16:1CoA) + Diphosphate in the cytosol. Fatty acid  CoA ligase  hexadecenoate, encoded by WP_066918781.1 or WP_066919705.1 or WP_083536640.1.
- ATP + CoA + Octadecenoate (n-C18:1) → AMP + Octadecenoyl-CoA (n-C18:1CoA) + Diphosphate in the cytosol. Fatty acid  CoA ligase  octadecenoate, encoded by WP_066918781.1 or WP_066919705.1 or WP_083536640.1.

Genes: WP_066918781.1, WP_066919705.1, WP_083536640.1